Adenosylcobalamin biosynthesis in Izhakiella australiensis

Class: Cofactor biosynthesis. Proteins placed by automatic annotation (unreviewed entries).

Sub-pathway: adenosylcobalamin from cob(II)yrinate a,c-diamide
Step 2 of 7: corrinoid adenosyltransferase (EC 2.5.1.17). Genes: BTJ39_04385 (A0A1S8YQU9)
  2 cob(II)alamin + reduced [electron-transfer flavoprotein] + 2 ATP = 2 adenosylcob(III)alamin + 2 triphosphate + oxidized [electron-transfer flavoprotein] + 3 H(+) [RHEA:28671]
  2 cob(II)yrinate a,c diamide + reduced [electron-transfer flavoprotein] + 2 ATP = 2 adenosylcob(III)yrinate a,c-diamide + 2 triphosphate + oxidized [electron-transfer flavoprotein] + 3 H(+) [RHEA:11528]

Sub-pathway: precorrin-2 from uroporphyrinogen III
Step 1 of 1: uroporphyrinogen-III C-methyltransferase (EC 2.1.1.107); precorrin-2 dehydrogenase (EC 1.3.1.76); sirohydrochlorin ferrochelatase (EC 4.99.1.4). Genes: cysG (BTJ39_13295, A0A1S8YKQ9)
  uroporphyrinogen III + 2 S-adenosyl-L-methionine = precorrin-2 + 2 S-adenosyl-L-homocysteine + H(+) [RHEA:32459]
  precorrin-2 + NAD(+) = sirohydrochlorin + NADH + 2 H(+) [RHEA:15613]
  siroheme + 2 H(+) = sirohydrochlorin + Fe(2+) [RHEA:24360]
